Glycerol degradation via glycerol kinase pathway in Gordonia humi

Class: Polyol metabolism. Proteins placed by automatic annotation (unreviewed entries).

Sub-pathway: sn-glycerol 3-phosphate from glycerol
Step 1 of 1: glycerol kinase (EC 2.7.1.30). Genes: glpK (BKA16_002251, A0A840F2T0)
  glycerol + ATP = sn-glycerol 3-phosphate + ADP + H(+) [RHEA:21644]
